# Dnaaf1
Organism: Mus musculus (translated from human by orthology)
Evidence: text mining, prediction, high-throughput screens or automatic expansion of pathway diagrams; not curated as such by hand
Identifier: Q9D2H9
Protein name: Dynein axonemal assembly factor 1

Text-mined or predicted regulation:
Transcription factors without a cited paper, each regulates transcription of Dnaaf1: Cbx2 [ReMap, DoRothEA confidence D]; Ctcf, E2f1, Egr1, Ets1, Foxa1, Spi1, Stat1, Tfap2c [PAZAR, DoRothEA confidence D]; Mitf [HOCOMOCO, PAZAR, DoRothEA confidence C]; Tcf4, Usf1 [ENCODE-proximal]; Usf2 [HOCOMOCO, ReMap, DoRothEA confidence C]